Cholesterol metabolism - Pipistrellus kuhlii (Kuhl's pipistrelle)
KEGG pathway pkl04979
Organism: Pipistrellus kuhlii (Kuhl's pipistrelle) (Eukaryotes > Animals > Mammals > Chiroptera)
The steps and any description are KEGG's general ones. This genome's genes are matched to them by orthology.
Class: Organismal Systems > Digestive system

Cholesterol is an essential component of mammalian cell membranes as well as a precursor of bile acids, vitamin D and steroid hormones. Cholesterol homeostasis in humans is regulated by well-balanced mechanisms of intestinal uptake, endogenous synthesis, transport in lipoprotein particles, and biliary excretion. Its abnormal metabolism can lead to increased risk for various endocrine disorders and cardiovascular diseases.

[Interactions and regulation (reference wiring, genes placed by orthology)]
* APOC2 activates LPL.
* ABCA1 binds APOA1.
* APOA1 activates LCAT.
* APOH activates LPL.
* ANGPTL8 activates ANGPTL3/ANGPTL4.
* ANGPTL3/ANGPTL4 inhibits LPL.
* APOA1 binds ABCA1.
* APOB binds SORT1 and LDLR.
* LDLRAP1 binds LDLR.
* APOE binds LRP1/LRP2.
* LRPAP1 inhibits LRP1/LRP2.
* MYLIP ubiquitinates LDLR.
* NPC1 binds OSBPL5.
* VDAC1/VDAC2/VDAC3 binds TSPO2/TSPO.
* TSPO2/TSPO binds VDAC1/VDAC2/VDAC3.
* VDAC1/VDAC2/VDAC3 binds STAR.
* SORT1 binds APOB.

[Genes]
* 118717011: sterol 26-hydroxylase, mitochondrial [K00488; EC 1.14.15.15]
* 118718287: cytochrome P450 7A1 [K00489; EC 1.14.14.23]
* SOAT1 (118721361): sterol O-acyltransferase 1 [K00637; EC 2.3.1.26]
* SOAT2 (118730166): sterol O-acyltransferase 2 isoform X1 [K00637; EC 2.3.1.26]
* LCAT (118720951): phosphatidylcholine-sterol acyltransferase [K00650; EC 2.3.1.43]
* LIPA (118719274): lysosomal acid lipase\/cholesteryl ester hydrolase isoform X1 [K01052; EC 3.1.1.13]
* LPL (118726095): lipoprotein lipase isoform X1 [K01059; EC 3.1.1.34]
* APOE (118713909): apolipoprotein E [K04524]
* LRP1 (118728906): low-density lipoprotein receptor-related protein 1 (alpha-2-macroglobulin receptor) [K04550]
* ABCA1 (118716232): ATP-binding cassette, subfamily A (ABC1), member 1 [K05641]
* ABCB11 (118709428): bile salt export pump isoform X1 [K05664]
* ABCG5 (118717294): ATP-binding cassette sub-family G member 5 isoform X1 [K05683]
* ABCG8 (118717293): ATP-binding cassette sub-family G member 8 isoform X1 [K05684]
* TSPO2 (118705262): translocator protein [K05770]
* TSPO (118712070): translocator protein [K05770]
* VDAC1 (118710789): voltage-dependent anion-selective channel protein 1 [K05862]
* VAPA (118708311): vesicle-associated membrane protein-associated protein A [K06096]
* LRP2 (118709294): low density lipoprotein-related protein 2 [K06233]
* CD36 (118714362): platelet glycoprotein 4 [K06259]
* APOA1 (118713804): apolipoprotein A-I [K08757]
* APOC3 (118713611): apolipoprotein C-III [K08759]
* APOA4 (118713608): apolipoprotein A-IV [K08760]
* PLTP (118707532): phospholipid transfer protein [K08761]
* ANGPTL4 (118725833): angiopoietin-like 4 [K08767]
* MYLIP (118724601): E3 ubiquitin-protein ligase MYLIP isoform X1 [K10637; EC 2.3.2.27]
* VAPB (118708744): vesicle-associated membrane protein-associated protein B [K10707]
* NPC1 (118707005): Niemann-Pick C1 protein [K12385]
* SORT1 (118727425): sortilin [K12388]
* LDLR (118731453): low-density lipoprotein receptor [K12473]
* LDLRAP1 (118723409): low density lipoprotein receptor adapter protein 1 [K12474]
* NPC2 (118715332): Niemann-Pick C2 protein [K13443]
* SCARB1 (118710479): scavenger receptor class B member 1 [K13885]
* NCEH1 (118722394): neutral cholesterol ester hydrolase 1 [K14349; EC 3.1.1.-]
* APOB (118717084): apolipoprotein B [K14462]
* VDAC2 (118719112): voltage-dependent anion-selective channel protein 2 isoform X1 [K15040]
* VDAC3 (118729422): voltage-dependent anion-selective channel protein 3 isoform X1 [K15041]
* STAR (118730483): steroidogenic acute regulatory protein, mitochondrial isoform X1 [K16931]
* APOH (118726515): beta-2-glycoprotein 1 [K17305]
* OSBPL5 (118713986): oxysterol-binding protein-related protein 5 [K20464]
* LIPC (118720567): hepatic triacylglycerol lipase [K22283; EC 3.1.1.3]
* LIPG (118707890): endothelial lipase [K22284; EC 3.1.1.3]
* APOC2 (118713911): apolipoprotein C-II [K22287]
* ANGPTL3 (118724669): angiopoietin-like 3 [K22288]
* ANGPTL8 (118731286): angiopoietin-like 8 [K22289]
* LRPAP1 (118707158): alpha-2-macroglobulin receptor-associated protein [K22290]
